RNA processing > RNA 3'-end polyadenylation > Cleavage Factor I (CF-Im) complex
Chondrus crispus, MapMan bin assignment (Mercator4 X4, Ensembl Plants 39)

Identifier: 16.2.5
Parent bin: RNA processing > RNA 3'-end polyadenylation
Child terms with annotated genes: RNA processing > RNA 3'-end polyadenylation > Cleavage Factor I (CF-Im) complex > CPFS5/CFIm25 component (1)

RNA processing > RNA 3'-end polyadenylation > Cleavage Factor I (CF-Im) complex > CPFS5/CFIm25 component (1):
- CHC_T00010149001 (Cleavage and polyadenylation specificity factor subunit 5)
